Organism: Glycine max. Proteins placed by automatic annotation (unreviewed entries).

Sub-pathway: S-adenosyl-L-methionine from L-methionine
Step 1 of 1: methionine adenosyltransferase (EC 2.5.1.6). Genes: C6THI6, C6TNG2, C6TNJ3, LOC100794248 (I1JPQ2), LOC100812341 (I1JQV8), LOC100816602 (I1L8X2), LOC100778809 (I1LB04), LOC100820392 (I1LVJ0), LOC100805448 (I1LZ62), LOC100787994 (I1MHR0), LOC100799139 (I1MRW7), LOC100777009 (I1MRW8), LOC100777770 (I1NBG9)
  L-methionine + ATP + H2O = S-adenosyl-L-methionine + phosphate + diphosphate [RHEA:21080]

Not placed at a step:
Other members. Genes: GLYMA_02G008700 (A0A0R0KXB0)

Pathway: S-adenosyl-L-methionine biosynthesis (amino-acid biosynthesis) in Glycine max.
